Organism: Streptomyces populi. Proteins placed by automatic annotation (unreviewed entries).

Member: tRNA (guanine(46)-N(7))-methyltransferase (EC 2.1.1.33). Genes: trmB (CW362_34825, A0A2I0SEX1)
  guanosine(46) in tRNA + S-adenosyl-L-methionine = N(7)-methylguanosine(46) in tRNA + S-adenosyl-L-homocysteine [RHEA:42708]

Pathway: N(7)-methylguanine-tRNA biosynthesis (trna modification) in Streptomyces populi.
